EMBL GEMs Meiothermus chliarophilus DSM 9957: Tyrosine metabolism
Organism: Meiothermus chliarophilus DSM 9957
3 reactions and 3 genes.
The model file names no subsystems; reactions are grouped by the subsystem or pathway that their identifiers have in BiGG, VMH, KEGG or MetaCyc, so a group may be only a fragment of its pathway.

- 5-Carboxymethyl-2-hydroxymuconate → 5-Carboxy-2-oxohept-3-enedioate in the cytosol. 5 carboxymethyl 2 hydroxymuconate delta isomerase (EC 5.3.3.10), no gene assigned.
- 2-Hydroxyhepta-2-4-dienedioate ⇌ 2-Oxohept-3-ene-1,7-dioate in the cytosol. 2-hydroxyhepta-2,4-diene-1,7-dioate isomerase, encoded by WP_027891940.1 or WP_027892520.1.
- H2O + 2-Oxohept-3-ene-1,7-dioate → 2,4-Dihydroxyhept-2-enedioate in the cytosol. 2-oxo-hept-3-ene-1,7-dioate hydratase (EC 4.2.1.-), encoded by WP_027891028.1.